L-leucine biosynthesis in Streptomyces antimycoticus

Class: Amino-acid biosynthesis. Proteins placed by automatic annotation (unreviewed entries).

Sub-pathway: L-leucine from 3-methyl-2-oxobutanoate
Step 1 of 4: 2-isopropylmalate synthase (EC 2.3.3.13). Genes: leuA (SANT12839_035200, A0A4D4K7K2)
  3-methyl-2-oxobutanoate + acetyl-CoA + H2O = (2S)-2-isopropylmalate + CoA + H(+) [RHEA:21524]
Step 2 of 4: 3-isopropylmalate dehydratase (EC 4.2.1.33). Genes: leuC_1 (SANT12839_066580, A0A4D4KG78), leuD_1 (SANT12839_066590, A0A4D4KHG1)
  (2R,3S)-3-isopropylmalate = (2S)-2-isopropylmalate [RHEA:32287]
Step 4 of 4: branched-chain-amino-acid transaminase (EC 2.6.1.42). Genes: ilvE_2 (SANT12839_066400, A0A4D4KGR8)
  L-valine + 2-oxoglutarate = 3-methyl-2-oxobutanoate + L-glutamate [RHEA:24813]
  L-isoleucine + 2-oxoglutarate = (S)-3-methyl-2-oxopentanoate + L-glutamate [RHEA:24801]
  L-leucine + 2-oxoglutarate = 4-methyl-2-oxopentanoate + L-glutamate [RHEA:18321]
